A KEGG organism pathway
Organism: Trichomonas vaginalis (Eukaryotes > Protists > Metamonada > Trichomonads)
Derived from the reference map by orthology, which does not show that the pathway is active here.

[Reactions]
- L-Tyrosine => L-Tyrosyl-tRNA(Tyr). ATP + L-Tyrosine + tRNA(Tyr) <=> AMP + Diphosphate + L-Tyrosyl-tRNA(Tyr) (R02918, EC 6.1.1.1). Catalysed by tyrosyl-tRNA synthetase: TVAG_2v0390900.
- L-Alanine => L-Alanyl-tRNA. ATP + L-Alanine + tRNA(Ala) <=> AMP + Diphosphate + L-Alanyl-tRNA (R03038, EC 6.1.1.7). Catalysed by alanyl-tRNA synthetase: TVAG_2v0414170.
- L-Asparagine => L-Asparaginyl-tRNA(Asn). ATP + L-Asparagine + tRNA(Asn) <=> AMP + Diphosphate + L-Asparaginyl-tRNA(Asn) (R03648, EC 6.1.1.22). Catalysed by asparaginyl-tRNA synthetase: TVAG_2v0104580.
- L-Cysteine => L-Cysteinyl-tRNA(Cys). ATP + L-Cysteine + tRNA(Cys) <=> AMP + Diphosphate + L-Cysteinyl-tRNA(Cys) (R03650, EC 6.1.1.16). Catalysed by cysteinyl-tRNA synthetase: TVAG_2v0379890.
- L-Glutamate => L-Glutamyl-tRNA(Gln). ATP + L-Glutamate + tRNA(Gln) <=> AMP + Diphosphate + L-Glutamyl-tRNA(Gln) (R03651, EC 6.1.1.24). Catalysed by nondiscriminating glutamyl-tRNA synthetase: TVAG_2v0447040.
- L-Glutamine => Glutaminyl-tRNA. ATP + L-Glutamine + tRNA(Gln) <=> AMP + Diphosphate + Glutaminyl-tRNA (R03652, EC 6.1.1.18). Catalysed by glutaminyl-tRNA synthetase: TVAG_2v0542330.
- L-Histidine => L-Histidyl-tRNA(His). ATP + L-Histidine + tRNA(His) <=> AMP + Diphosphate + L-Histidyl-tRNA(His) (R03655, EC 6.1.1.21). Catalysed by histidyl-tRNA synthetase: TVAG_2v0579290.
- L-Isoleucine => L-Isoleucyl-tRNA(Ile). ATP + L-Isoleucine + tRNA(Ile) <=> AMP + Diphosphate + L-Isoleucyl-tRNA(Ile) (R03656, EC 6.1.1.5). Catalysed by isoleucyl-tRNA synthetase: TVAG_2v0612840.
- L-Leucine => L-Leucyl-tRNA. ATP + L-Leucine + tRNA(Leu) <=> AMP + Diphosphate + L-Leucyl-tRNA (R03657, EC 6.1.1.4). Catalysed by leucyl-tRNA synthetase: TVAG_2v0060400, TVAG_2v0928870.
- L-Methionine => L-Methionyl-tRNA. ATP + L-Methionine + tRNA(Met) <=> AMP + Diphosphate + L-Methionyl-tRNA (R03659, EC 6.1.1.10). Catalysed by methionyl-tRNA synthetase: TVAG_2v0591610.
- L-Phenylalanine => L-Phenylalanyl-tRNA(Phe). ATP + L-Phenylalanine + tRNA(Phe) <=> AMP + Diphosphate + L-Phenylalanyl-tRNA(Phe) (R03660, EC 6.1.1.20). Catalysed by phenylalanyl-tRNA synthetase alpha chain: TVAG_2v0543210; phenylalanyl-tRNA synthetase beta chain: TVAG_2v0388650.
- L-Proline => L-Prolyl-tRNA(Pro). ATP + L-Proline + tRNA(Pro) <=> AMP + Diphosphate + L-Prolyl-tRNA(Pro) (R03661, EC 6.1.1.15). Catalysed by prolyl-tRNA synthetase: TVAG_2v0972250.
- L-Serine => L-Seryl-tRNA(Ser). ATP + L-Serine + tRNA(Ser) <=> AMP + Diphosphate + L-Seryl-tRNA(Ser) (R03662, EC 6.1.1.11). Catalysed by seryl-tRNA synthetase: TVAG_2v0696140, TVAG_2v1003870.
- L-Threonine => L-Threonyl-tRNA(Thr). ATP + L-Threonine + tRNA(Thr) <=> AMP + Diphosphate + L-Threonyl-tRNA(Thr) (R03663, EC 6.1.1.3). Catalysed by threonyl-tRNA synthetase: TVAG_2v0950300.
- L-Tryptophan => L-Tryptophanyl-tRNA(Trp). ATP + L-Tryptophan + tRNA(Trp) <=> AMP + Diphosphate + L-Tryptophanyl-tRNA(Trp) (R03664, EC 6.1.1.2). Catalysed by tryptophanyl-tRNA synthetase: TVAG_2v0927620, TVAG_2v0043890.
- L-Aspartate => L-Aspartyl-tRNA(Asp). tRNA(Asp) + L-Aspartate + ATP <=> L-Aspartyl-tRNA(Asp) + Diphosphate + AMP (R05577, EC 6.1.1.12). Catalysed by aspartyl-tRNA synthetase: TVAG_2v0013920.
- L-Glutamate => L-Glutamyl-tRNA(Glu). tRNA(Glu) + L-Glutamate + ATP <=> L-Glutamyl-tRNA(Glu) + Diphosphate + AMP (R05578, EC 6.1.1.24). Catalysed by nondiscriminating glutamyl-tRNA synthetase: TVAG_2v0447040.
- L-Serine => L-Seryl-tRNA(Sec). ATP + L-Serine + tRNA(Sec) <=> AMP + Diphosphate + L-Seryl-tRNA(Sec) (R08218, EC 6.1.1.11). Catalysed by seryl-tRNA synthetase: TVAG_2v0696140, TVAG_2v1003870.

This pathway is Aminoacyl-tRNA biosynthesis - Trichomonas vaginalis.
KEGG pathway tva00970
Class: Genetic Information Processing > Translation
